Beta-ketoadipate pathway in Acetobacter orleanensis

Class: Aromatic compound metabolism. Proteins placed by automatic annotation (unreviewed entries).

Sub-pathway: 5-oxo-4,5-dihydro-2-furylacetate from catechol
Step 1 of 3: catechol 1,2-dioxygenase (EC 1.13.11.1). Genes: AOR01nite_20640 (A0A4Y3TR70)
  catechol + O2 = cis,cis-muconate + 2 H(+) [RHEA:23852]
Step 3 of 3: muconolactone Delta-isomerase (EC 5.3.3.4). Genes: catC (AOR01nite_20650, A0A4Y3TP59)
  (S)-muconolactone = (4,5-dihydro-5-oxofuran-2-yl)-acetate [RHEA:12348]
